Carotenoid biosynthesis - Mariniflexile litorale
KEGG pathway mlil00906
Organism: Mariniflexile litorale (Prokaryotes > Bacteria > Bacteroidota > Mariniflexile)
Projected from a reference pathway through KEGG orthologs, so not all of it need apply to this organism.
Only part of this genome's gene assignments is listed here.
Class: Metabolism > Metabolism of terpenoids and polyketides

## Lycopene biosynthesis, geranylgeranyl-PP => lycopene (module M00097, complete in this genome)
Step 1: Geranylgeranyl diphosphate => Prephytoene diphosphate. 2 Geranylgeranyl diphosphate <=> Diphosphate + Prephytoene diphosphate (R02065, EC 2.5.1.32). Catalysed by 15-cis-phytoene synthase: QLS71_001725.
Step 2: Prephytoene diphosphate => 15-cis-Phytoene. Prephytoene diphosphate <=> Diphosphate + 15-cis-Phytoene (R04218, EC 2.5.1.32). Catalysed by 15-cis-phytoene synthase: QLS71_001725.
Step 3: 15-cis-Phytoene => 15,9'-dicis-Phytofluene. Reaction R09653.
Step 4: 15,9'-dicis-Phytofluene => 9,15,9'-tricis-zeta-Carotene. Reaction R09654.
Step 5: 9,15,9'-tricis-zeta-Carotene => 9,9'-dicis-zeta-Carotene. Reaction R09655.
Step 6: 9,9'-dicis-zeta-Carotene => 7,9,9'-tricis-Neurosporene. Reaction R09656.
Step 7: 7,9,9'-tricis-Neurosporene => 7,9,7',9'-tetracis-Lycopene. Reaction R09658.
Step 8: 7,9,7',9'-tetracis-Lycopene => Lycopene. Reaction R07512.
Step 9: From the product of step 2: 15-cis-Phytoene => all-trans-Phytofluene. 15-cis-Phytoene + Acceptor <=> all-trans-Phytofluene + Reduced acceptor (R09692, EC 1.3.99.28, 1.3.99.29, 1.3.99.31). Catalysed by phytoene desaturase: QLS71_001720.
Step 10: all-trans-Phytofluene => all-trans-zeta-Carotene. all-trans-Phytofluene + Acceptor <=> all-trans-zeta-Carotene + Reduced acceptor (R04787, EC 1.3.99.28, 1.3.99.29, 1.3.99.31). Catalysed by phytoene desaturase: QLS71_001720.
Step 11: all-trans-zeta-Carotene => all-trans-Neurosporene. all-trans-zeta-Carotene + Reduced acceptor + Oxygen <=> all-trans-Neurosporene + 2 H2O + Acceptor (R04798, EC 1.3.99.26, 1.3.99.28, 1.3.99.31). Catalysed by phytoene desaturase: QLS71_001720.
Step 12: all-trans-Neurosporene => Lycopene. all-trans-Neurosporene + Reduced acceptor + Oxygen <=> Lycopene + Acceptor + 2 H2O (R04800, EC 1.3.99.26, 1.3.99.31). Catalysed by phytoene desaturase: QLS71_001720.

## Zeaxanthin biosynthesis, lycopene => beta-carotene => zeaxanthin (module M01045, partly present)
Step 1: Lycopene => gamma-Carotene. Reaction R05341.
Step 2: gamma-Carotene => beta-Carotene. Reaction R03824.
Step 3: beta-Carotene => beta-Cryptoxanthin. beta-Carotene + 2 Reduced ferredoxin + H+ + Oxygen <=> beta-Cryptoxanthin + 2 Oxidized ferredoxin + H2O (R07558, EC 1.14.15.24). Catalysed by beta-carotene 3-hydroxylase: QLS71_001730.
Step 4: beta-Cryptoxanthin => Zeaxanthin. beta-Cryptoxanthin + 2 Reduced ferredoxin + H+ + Oxygen <=> Zeaxanthin + 2 Oxidized ferredoxin + H2O (R07559, EC 1.14.15.24). Catalysed by beta-carotene 3-hydroxylase: QLS71_001730.

## Further reactions
- alpha-Carotene => Zeinoxanthin. alpha-Carotene + 2 Reduced ferredoxin + H+ + Oxygen <=> Zeinoxanthin + 2 Oxidized ferredoxin + H2O (R07530, EC 1.14.15.24). Catalysed by beta-carotene 3-hydroxylase: QLS71_001730.
- Canthaxanthin => Phoenicoxanthin. Canthaxanthin + 2 Reduced ferredoxin + H+ + Oxygen <=> Phoenicoxanthin + 2 Oxidized ferredoxin + H2O (R07568, EC 1.14.15.24). Catalysed by beta-carotene 3-hydroxylase: QLS71_001730.
- Phoenicoxanthin => Astaxanthin. Phoenicoxanthin + 2 Reduced ferredoxin + H+ + Oxygen <=> Astaxanthin + 2 Oxidized ferredoxin + H2O (R07572, EC 1.14.15.24). Catalysed by beta-carotene 3-hydroxylase: QLS71_001730.
- Prephytoene diphosphate => 15-cis-Phytoene. Prephytoene diphosphate <=> all-trans-Phytoene + Diphosphate (R07270, EC 2.5.1.32). Catalysed by 15-cis-phytoene synthase: QLS71_001725.
- alpha-Cryptoxanthin => Lutein. alpha-Cryptoxanthin + 2 Reduced ferredoxin + H+ + Oxygen <=> Lutein + 2 Oxidized ferredoxin + H2O (R07851, EC 1.14.15.24). Catalysed by beta-carotene 3-hydroxylase: QLS71_001730.
- Echinenone => 3'-Hydroxyechinenone. Echinenone + 2 Reduced ferredoxin + H+ + Oxygen <=> 3'-Hydroxyechinenone + 2 Oxidized ferredoxin + H2O (R07561, EC 1.14.15.24). Catalysed by beta-carotene 3-hydroxylase: QLS71_001730.
- 3'-Hydroxyechinenone => Adonixanthin. 3'-Hydroxyechinenone + 2 Reduced ferredoxin + H+ + Oxygen <=> Adonixanthin + 2 Oxidized ferredoxin + H2O (R07569, EC 1.14.15.24). Catalysed by beta-carotene 3-hydroxylase: QLS71_001730.
- Echinenone => 3-Hydroxyechinenone. Echinenone + 2 Reduced ferredoxin + H+ + Oxygen <=> 3-Hydroxyechinenone + 2 Oxidized ferredoxin + H2O (R07562, EC 1.14.15.24). Catalysed by beta-carotene 3-hydroxylase: QLS71_001730.
- 3-Hydroxyechinenone => Adonixanthin. 3-Hydroxyechinenone + 2 Reduced ferredoxin + H+ + Oxygen <=> Adonixanthin + 2 Oxidized ferredoxin + H2O (R07570, EC 1.14.15.24). Catalysed by beta-carotene 3-hydroxylase: QLS71_001730.

## Modules complete in this genome
- Lycopene biosynthesis, geranylgeranyl-PP => lycopene (M00097)
